Organism: Cucumis sativus L.
Source: MapMan bin assignment (PLAZA 5.0)

Genes assigned to this bin (1):
- CsaV3_3G039660

MapMan bin: Vesicle trafficking > post-Golgi trafficking > coat protein recruiting > ARF-GTPase activation > class IV ARF-GAP protein
Identifier: 22.3.2.3.4
Parent bin: Vesicle trafficking > post-Golgi trafficking > coat protein recruiting > ARF-GTPase activation
